methotrexate pharmacodynamics pathway
Chlorocebus sabaeus, Rat Genome Database Pathway Ontology annotations

The pathway of methotrexate-target interaction and of the biochemical or physiological responses to drug. The impact of MTX on cancer and rheumatoid arthritis is thought to arise through distinct mechanisms and pharmacodynamics pathways. Genetic variations can cause differences in the response of the organism to the drug.

Identifier: PW:0000932
Parent terms: is a methotrexate drug pathway
Evidence codes: ISO sequence orthology

Genes annotated directly: ISO from SMPDB (12):
- ALDH1L1 (aldehyde dehydrogenase 1 family member L1)
- GGH (gamma-glutamyl hydrolase)
- MTFMT (mitochondrial methionyl-tRNA formyltransferase)
- SLC46A1 (solute carrier family 46 member 1)
- FTCD (formimidoyltransferase cyclodeaminase)
- MTHFD1 (methylenetetrahydrofolate dehydrogenase, cyclohydrolase and formyltetrahydrofolate synthetase 1)
- MTHFD1L (methylenetetrahydrofolate dehydrogenase (NADP+ dependent) 1 like)
- FPGS (folylpolyglutamate synthase)
- MTHFD2 (methylenetetrahydrofolate dehydrogenase (NADP+ dependent) 2, methenyltetrahydrofolate cyclohydrolase)
- MTHFR (methylenetetrahydrofolate reductase)
- MTHFS (methenyltetrahydrofolate synthetase)
- DHFR (dihydrofolate reductase)
